L-arginine degradation via ADI pathway in Rhodococcus tukisamuensis

Class: Amino-acid degradation. Proteins placed by automatic annotation (unreviewed entries).

Sub-pathway: carbamoyl phosphate from L-arginine
Step 1 of 2: arginine deiminase (EC 3.5.3.6). Genes: arcA (SAMN05444580_11581, A0A1G7CAC1)
  L-arginine + H2O = L-citrulline + NH4(+) [RHEA:19597]
